Target: XP+008773743
Organism: Rattus norvegicus (translated from human by orthology)
Identifier: XP_008773743

Regulation collected from pathway and interaction resources:
1. Phosphorylation at Ser3897 by Prkaca [PhosphoSite]; Prkg1 [PhosphoSite]
2. Phosphorylation at Ser3899 by Prkaca [PhosphoSite]
3. Phosphorylation at Thr3952 by Prkaca [PhosphoSite]
4. Phosphorylation at Ser3986 by Prkg1 [PhosphoSite, Sparser; PMID 33055420]
5. Phosphorylation at Ser11916 by Prkca [PhosphoSite, REACH; PMID 33295687]; Prkg1 [PhosphoSite]
6. Phosphorylation at Ser12037 by Prkca [PhosphoSite, REACH; PMID 33295687]